# Protein export - Rothia mucilaginosa
KEGG pathway rmu03060
Organism: Rothia mucilaginosa (Prokaryotes > Bacteria > Actinomycetota > Rothia)
Projected from a reference pathway through KEGG orthologs, so not all of it need apply to this organism.
Class: Genetic Information Processing > Folding, sorting and degradation

The protein export is the active transport of proteins from the cytoplasm to the exterior of the cell, or to the periplasmic compartment in Gram-negative bacteria. The sec dependent pathway is the general protein export system that transports newly synthesized proteins into or across the cell membrane. The translocation channel is formed from a conserved trimeric membrane protein complex, called the Sec61/SecY complex. The twin-arginine translocation (Tat) pathway is another protein transport system that transports folded proteins in bacteria, archaea, and chloroplasts. Many Tat systems comprise three functionally different membrane proteins, TatA, TatB, and TatC, but TatA and TatE seem to have overlapping functions, with TatA having by far the more important role.

Genes:
- RMDY18_05000: preprotein translocase subunit SecY [K03076]
- RMDY18_04260: preprotein translocase subunit SecE [K03073]
- RMDY18_11050: hypothetical protein [K03075]
- RMDY18_09520: preprotein translocase subunit SecD [K03072]
- RMDY18_09530: preprotein translocase subunit SecF [K03074]
- RMDY18_09510: preprotein translocase subunit YajC [K03210]
- RMDY18_19890: preprotein translocase subunit YidC [K03217]
- RMDY18_06720: preprotein translocase subunit SecA [K03070; EC 7.4.2.8]
- RMDY18_08380: signal recognition particle GTPase [K03106; EC 3.6.5.4]
- RMDY18_11600: signal recognition particle GTPase [K03110]
- RMDY18_10420: sec-independent protein secretion pathway component [K03116]
- RMDY18_06100: sec-independent protein secretion pathway component [K03117]
- RMDY18_10430: sec-independent protein secretion pathway component TatC [K03118]
- RMDY18_11830: signal peptidase I [K03100; EC 3.4.21.89]
- RMDY18_13350: lipoprotein signal peptidase [K03101; EC 3.4.23.36]
